Selenocysteinyl-tRNA(Sec) biosynthesis in Massilia arenae

Class: Aminoacyl-tRNA biosynthesis. Proteins placed by automatic annotation (unreviewed entries).

Sub-pathway: L-seryl-tRNA(Sec) from L-serine and tRNA(Sec)
Step 1 of 1: serine--tRNA ligase (EC 6.1.1.11). Genes: serS (FVD38_20740, A0A5C7G3I2)
  tRNA(Ser) + L-serine + ATP = L-seryl-tRNA(Ser) + AMP + diphosphate + H(+) [RHEA:12292]
  tRNA(Sec) + L-serine + ATP = L-seryl-tRNA(Sec) + AMP + diphosphate + H(+) [RHEA:42580]

Sub-pathway: selenocysteinyl-tRNA(Sec) from L-seryl-tRNA(Sec) (bacterial route)
Step 1 of 1: L-seryl-tRNA(Sec) selenium transferase (EC 2.9.1.1). Genes: selA (FVD38_07745, A0A5C7FZ49)
  L-seryl-tRNA(Sec) + selenophosphate + H(+) = L-selenocysteinyl-tRNA(Sec) + phosphate [RHEA:22728]
